CDP-diacylglycerol biosynthesis in Capronia coronata CBS 617.96

Class: Phospholipid metabolism. Proteins placed by automatic annotation (unreviewed entries).

Sub-pathway: CDP-diacylglycerol from sn-glycerol 3-phosphate
Step 3 of 3: phosphatidate cytidylyltransferase (EC 2.7.7.41). Genes: A1O1_07767 (W9XMD5)
  a 1,2-diacyl-sn-glycero-3-phosphate + CTP + H(+) = a CDP-1,2-diacyl-sn-glycerol + diphosphate [RHEA:16229]

Not placed at a step:
Other members. Genes: A1O1_04813 (W9YF77)
